# Methane metabolism - Agrobacterium sp. 33MFTa1.1
KEGG pathway agt00680
Organism: Agrobacterium sp. 33MFTa1.1 (Prokaryotes > Bacteria > Alphaproteobacteria > Agrobacterium)
Genes are placed on KEGG's reference pathway by orthology. The organism may not use every step.
Class: Metabolism > Energy metabolism

Methane is metabolized principally by methanotrophs and methanogens in the global carbon cycle. Methanotrophs consume methane as the only source of carbon, while methanogens produce methane as a metabolic byproduct. Methylotrophs, which are microorganisms that can obtain energy for growth by oxidizing one-carbon compounds, such as methanol and methane, are situated between methanotrophs and methanogens. Methanogens can obtain energy for growth by converting a limited number of substrates to methane under anaerobic conditions. Three types of methanogenic pathways are known: CO2 to methane, methanol to methane, and acetate to methane. Methanogens use 2-mercaptoethanesulfonate (CoM; coenzyme M) as the terminal methyl carrier in methanogenesis and have four enzymes for CoM biosynthesis. Coenzyme B-Coenzyme M heterodisulfide reductase (Hdr), requiring for the final reaction steps of methanogenic pathway, is divided into two types: cytoplasmic HdrABC in most methanogens and membrane-bound HdrED in Methanosarcina species. In methanotrophs and methyltrophs methane is oxidized to form formaldehyde, which is at the diverging point for further oxidation to CO2 for energy source and assimilation for biosynthesis. There are three pathways that convert formaldehyde to C2 or C3 compounds: serine pathway, ribulose monophosphate pathway, and xylulose monophosphate pathway. The first two pathways are found in prokaryotes and the third is found in yeast. As a special case of methylotrophs, various amines can be used as carbon sources in trimethylamine metabolism.

## Serine biosynthesis, glycerate-3P => serine (module M00020, complete in this genome)
1. 3-Phospho-D-glycerate => 3-Phosphonooxypyruvate. 3-Phospho-D-glycerate + NAD+ <=> 3-Phosphonooxypyruvate + NADH + H+ (R01513, EC 1.1.1.95). Catalysed by D-3-phosphoglycerate dehydrogenase / 2-oxoglutarate reductase: EYD00_16960, EYD00_18245.
2. 3-Phosphonooxypyruvate => O-Phospho-L-serine. O-Phospho-L-serine + 2-Oxoglutarate <=> 3-Phosphonooxypyruvate + L-Glutamate (R04173, EC 2.6.1.52). Catalysed by phosphoserine aminotransferase: EYD00_16965.
3. O-Phospho-L-serine => L-Serine. O-Phospho-L-serine + H2O <=> L-Serine + Orthophosphate (R00582, EC 3.1.3.3). Catalysed by phosphoserine phosphatase: serB (EYD00_08350).

## Formaldehyde assimilation, serine pathway (module M00346, partly present)
1. Glycine => L-Serine. 5,10-Methylenetetrahydrofolate + Glycine + H2O <=> Tetrahydrofolate + L-Serine (R00945, EC 2.1.2.1). Catalysed by glycine hydroxymethyltransferase: EYD00_04140.
2. L-Serine => Hydroxypyruvate. Reaction R00588. No gene is listed for this step.
3. Hydroxypyruvate => D-Glycerate. D-Glycerate + NAD+ <=> Hydroxypyruvate + NADH + H+ (R01388, EC 1.1.1.29). Catalysed by glycerate dehydrogenase: EYD00_18220.
4. D-Glycerate => 2-Phospho-D-glycerate. D-Glycerate + ATP <=> 2-Phospho-D-glycerate + ADP (R08572, EC 2.7.1.165). Catalysed by glycerate 2-kinase: EYD00_21675.
5. 2-Phospho-D-glycerate <=> Phosphoenolpyruvate. 2-Phospho-D-glycerate <=> Phosphoenolpyruvate + H2O (R00658, EC 4.2.1.11). Catalysed by enolase 1/2/3: EYD00_05230.
6. Phosphoenolpyruvate => Oxaloacetate. Reaction R00345. No gene is listed for this step.
7. Oxaloacetate => (S)-Malate. (S)-Malate + NAD+ <=> Oxaloacetate + NADH + H+ (R00342, EC 1.1.1.37). Catalysed by malate dehydrogenase: mdh (EYD00_11275).
8. (S)-Malate => L-Malyl-CoA. Reaction R01256. No gene is listed for this step.
9. L-Malyl-CoA => Glyoxylate. Reaction R00473. No gene is listed for this step.
10. Glyoxylate => Glycine. Reaction R00588. No gene is listed for this step.

## Further reactions
Acetate <=> Acetyl-CoA. ATP + Acetate + CoA <=> AMP + Diphosphate + Acetyl-CoA (R00235, EC 6.2.1.1). Catalysed by acetyl-CoA synthetase: acs (EYD00_11810).
(2R)-3-Sulfolactate => 3-Sulfopyruvate. (2R)-3-Sulfolactate + NAD+ <=> 3-Sulfopyruvate + NADH + H+ (R07136, EC 1.1.1.37). Catalysed by malate dehydrogenase: mdh.
Glycerone phosphate <=> D-Fructose 1,6-bisphosphate. D-Fructose 1,6-bisphosphate <=> Glycerone phosphate + D-Glyceraldehyde 3-phosphate (R01068, EC 4.1.2.13). Catalysed by fructose-bisphosphate aldolase, class I: EYD00_17135.
L-Serine => 5,10-Methylenetetrahydromethanopterin. L-Serine + 5,6,7,8-Tetrahydromethanopterin <=> 5,10-Methylenetetrahydromethanopterin + Glycine + H2O (R09099, EC 2.1.2.1). Catalysed by glycine hydroxymethyltransferase: EYD00_04140.
2-Phospho-D-glycerate <=> 3-Phospho-D-glycerate (R01518, EC 5.4.2.11, 5.4.2.12). Catalysed by 2,3-bisphosphoglycerate-independent phosphoglycerate mutase: EYD00_16135; 2,3-bisphosphoglycerate-dependent phosphoglycerate mutase: EYD00_09790.
Formate => CO2. Formate + NAD+ <=> H+ + CO2 + NADH (R00519, EC 1.17.1.9). Catalysed by formate dehydrogenase major subunit: EYD00_22760; formate dehydrogenase iron-sulfur subunit: EYD00_22755; formate dehydrogenase subunit delta: EYD00_22765; formate dehydrogenase subunit gamma: EYD00_22750.
Formaldehyde => Formate. Formaldehyde + NAD+ + H2O <=> Formate + NADH + H+ (R00604, EC 1.2.1.46). Catalysed by glutathione-independent formaldehyde dehydrogenase: fdhA (EYD00_05920).
S-(Hydroxymethyl)glutathione => S-Formylglutathione. S-(Hydroxymethyl)glutathione + NAD+ <=> S-Formylglutathione + NADH + H+ (R06983, EC 1.1.1.284). Catalysed by S-(hydroxymethyl)glutathione dehydrogenase / alcohol dehydrogenase: EYD00_06410.
S-Formylglutathione => Formate. S-Formylglutathione + H2O <=> Formate + Glutathione (R00527, EC 3.1.2.12). Catalysed by S-formylglutathione hydrolase: fghA (EYD00_05665).

## Compounds on the reference map, across all species
CO2; Pyruvate; Acetyl-CoA; Acetate; Oxaloacetate; Glycine; Glyoxylate; Formate; L-Serine; Formaldehyde; Phosphoenolpyruvate; L-Tyrosine; D-Fructose 6-phosphate; Tetrahydrofolate; Glycerone phosphate; D-Glyceraldehyde 3-phosphate; Methanol; 5,10-Methylenetetrahydrofolate; (S)-Malate; Hydroxypyruvate; Glycerone; 3-Phospho-D-glycerate; D-Ribulose 5-phosphate; Methylamine; Acetyl phosphate; D-Xylulose 5-phosphate; CO; D-Glycerate; 2-Oxoadipate; D-Fructose 1,6-bisphosphate; Tyramine; Dimethylamine; Trimethylamine; Sulfoacetaldehyde; 2-Phospho-D-glycerate; Methanofuran; Coenzyme F420; Formylmethanofuran; O-Phospho-L-serine; S-Formylglutathione; N-Methyl-L-glutamate; Reduced coenzyme F420; Trimethylamine N-oxide; 5,6,7,8-Tetrahydromethanopterin; 5-Formyl-5,6,7,8-tetrahydromethanopterin; Methane; 3-Phosphonooxypyruvate; Coenzyme M; 2-(Methylthio)ethanesulfonate; 5,10-Methenyltetrahydromethanopterin; L-Malyl-CoA; 5,10-Methylenetetrahydromethanopterin; 5-Methyl-5,6,7,8-tetrahydromethanopterin; Coenzyme B; 5-Amino-6-(1-D-ribitylamino)uracil; Coenzyme M 7-mercaptoheptanoylthreonine-phosphate heterodisulfide; 3-Sulfopyruvate; D-arabino-Hex-3-ulose 6-phosphate; (2R)-O-Phospho-3-sulfolactate; (2R)-3-Sulfolactate; S-(Hydroxymethyl)glutathione; (R)-(Homo)2-citrate; 2-Oxopimelate; 2-Oxosuberate; 7-Oxoheptanoic acid; 7-Mercaptoheptanoic acid; 7-Mercaptoheptanoylthreonine; (-)-threo-Iso(homo)2-citrate; (R)-(Homo)3-citrate; (-)-threo-Iso(homo)3-citrate; 5-Methyl-H4SPT; Tetrahydrosarcinapterin; Coenzyme F420-3; Coenzyme F420-1; Coenzyme F420-0; 7,8-Didemethyl-8-hydroxy-5-deazariboflavin; (2S)-Lactyl-2-diphospho-5'-guanosine; (2S)-2-Phospholactate; cis-(Homo)2-aconitate; cis-(Homo)3-aconitate; gamma-Glutamyltyramine; (5-Formylfuran-3-yl)methyl phosphate; [5-(Aminomethyl)furan-3-yl]methyl phosphate; [5-(Aminomethyl)furan-3-yl]methyl diphosphate; (4-{4-[2-(gamma-L-Glutamylamino)ethyl]phenoxymethyl}furan-2-yl)methanamine; 5-Amino-5-(4-hydroxybenzyl)-6-(D-ribitylimino)-5,6-dihydrouracil; Dehydro coenzyme F420-0; Enolpyruvoyl-2-diphospho-5'-guanosine

## Modules complete in this genome
Serine biosynthesis, glycerate-3P => serine (M00020)

## Related pathways
Glycolysis / Gluconeogenesis; Pentose phosphate pathway; Glycine, serine and threonine metabolism; Lysine biosynthesis; Glyoxylate and dicarboxylate metabolism; Other carbon fixation pathways; Riboflavin metabolism; Folate biosynthesis; Nitrogen metabolism; Sulfur metabolism
